Organism: Solanum lycopersicum
Source: MapMan bin assignment (PLAZA 5.0)

Genes assigned to this bin (1):
- Solyc02g065690.3

MapMan bin: Vesicle trafficking > endocytic trafficking > Retromer-mediated protein recycling > BLOC-1 regulatory complex > component BLOS2
Identifier: 22.4.2.4.2
Parent bin: Vesicle trafficking > endocytic trafficking > Retromer-mediated protein recycling > BLOC-1 regulatory complex
